A KEGG organism pathway
Organism: Parageobacillus thermoglucosidasius C56-YS93 (Prokaryotes > Bacteria > Bacilli > Parageobacillus)
The steps and any description are KEGG's general ones. This genome's genes are matched to them by orthology.

## Reactions
* 3-Vinylcatechol => 2-Hydroxy-6-oxoocta-2,4,7-trienoate. 3-Vinylcatechol + Oxygen <=> 2-Hydroxy-6-oxoocta-2,4,7-trienoate (R05404, EC 1.13.11.2). Catalysed by catechol 2,3-dioxygenase: Geoth_1675; catechol 2,3-dioxygenase: Geoth_3227.
* 2-Hydroxy-6-oxoocta-2,4,7-trienoate => Acrylic acid + 2-Hydroxy-2,4-pentadienoate. 2-Hydroxy-6-oxoocta-2,4,7-trienoate + H2O <=> 2-Hydroxy-2,4-pentadienoate + Acrylic acid (R05362, EC 3.7.1.9). Catalysed by 2-hydroxymuconate-semialdehyde hydrolase: Geoth_1676.
* Phenylacetonitrile => Phenylacetic acid. Phenylacetonitrile + 2 H2O <=> Phenylacetic acid + Ammonia (R07855, EC 3.5.5.1). Catalysed by nitrilase: Geoth_2087.

The pathway described above: Styrene degradation - Parageobacillus thermoglucosidasius C56-YS93
KEGG pathway gth00643
Class: Metabolism > Xenobiotics biodegradation and metabolism
